Organism: Cicer arietinum. Proteins placed by automatic annotation (unreviewed entries).

Sub-pathway: prephenate from chorismate
Step 1 of 1: chorismate mutase (EC 5.4.99.5). Genes: LOC101492480 (A0A1S2XJ45), LOC101500698 (A0A1S2XK45), LOC101508043 (A0A1S2Y3J2), LOC101513066 (A0A1S2Y988)
  chorismate = prephenate [RHEA:13897]

Pathway: prephenate biosynthesis (metabolic intermediate biosynthesis) in Cicer arietinum.
